A KEGG organism pathway
Organism: Pseudolabrys taiwanensis (Prokaryotes > Bacteria > Alphaproteobacteria > Pseudolabrys)
Genes are placed on KEGG's reference pathway by orthology. The organism may not use every step.

Genes:
* mfd (DW352_05510): (GenBank) transcription-repair coupling factor [K03723; EC 5.6.2.4]
* DW352_05880: excinuclease ABC subunit UvrA [K03701]
* DW352_23855: excinuclease ABC subunit UvrB [K03702]
* DW352_23655: excinuclease ABC subunit UvrC [K03703]
* DW352_14385: ATP-dependent helicase [K03657; EC 5.6.2.4]
* DW352_25465: AAA family ATPase [K03657; EC 5.6.2.4]
* DW352_16000: DNA polymerase I [K02335; EC 2.7.7.7]
* DW352_25395: NAD-dependent DNA ligase LigA [K01972; EC 6.5.1.2]

This pathway is Nucleotide excision repair - Pseudolabrys taiwanensis.
KEGG pathway ptaw03420
Class: Genetic Information Processing > Replication and repair
